Organism: Lotus japonicus
Source: MapMan bin assignment (PLAZA 5.0)

Component (1):
Lj1g0020466

Component (1):
Lj3g0003979

MapMan bin: RNA processing > RNA 5'-end capping > CBP80-CBP20 mRNA Cap-Binding complex (CBC)
Identifier: 16.1.3
Parent bin: RNA processing > RNA 5'-end capping
Child terms with annotated genes: RNA processing > RNA 5'-end capping > CBP80-CBP20 mRNA Cap-Binding complex (CBC) > component CBP80 (1); RNA processing > RNA 5'-end capping > CBP80-CBP20 mRNA Cap-Binding complex (CBC) > component CBP20 (1)
